Organism: Panicum virgatum
Source: PlantRegMap
Method: promoter motif matches that lie in conserved elements or pass the FunTFBS conservation filter

Targets with a functional binding site (FunTFBS) (69):
Pavir.9KG253200, Pavir.4NG006300, Pavir.9NG649800, Pavir.5KG371700, Pavir.6KG087900, Pavir.5NG167400, Pavir.5KG419300, Pavir.9KG368900, Pavir.9KG528700, Pavir.4NG274700, Pavir.1KG399400, Pavir.5KG556800, Pavir.5KG340100, Pavir.8KG221000, Pavir.7NG374100, Pavir.9NG525300, Pavir.9NG103400, Pavir.5NG153300, Pavir.9NG088500, Pavir.6NG021100, Pavir.2NG384800, Pavir.9KG168000, Pavir.3NG287800, Pavir.6NG216100, Pavir.7KG359200,
Pavir.1NG069200, Pavir.5KG371800, Pavir.2NG213600, Pavir.9KG171600, Pavir.5KG245000, Pavir.2KG163500, Pavir.8NG116800, Pavir.5KG724700, Pavir.2NG213500, Pavir.1KG184900, Pavir.9NG720300, Pavir.9NG408700, Pavir.6NG004000, Pavir.7NG257900, Pavir.2KG070100, Pavir.1KG535800, Pavir.7NG087900, Pavir.2KG065200, Pavir.8KG239700, Pavir.2NG362900, Pavir.1KG457000, Pavir.1KG238400, Pavir.9KG386000, Pavir.2NG329300, Pavir.9KG577100,
Pavir.9NG088400, Pavir.3KG419600, Pavir.3KG072600, Pavir.5KG121400, Pavir.6NG138900, Pavir.7KG326700, Pavir.9NG103300, Pavir.2KG511900, Pavir.5KG556900, Pavir.5KG562700, Pavir.4KG090600, Pavir.1KG032600, Pavir.6NG265200, Pavir.7KG299500, Pavir.6KG397700, Pavir.7KG316800, Pavir.5KG119800, Pavir.6NG143400, Pavir.9NG119700

Targets with a motif in a conserved element (87):
Pavir.1KG018400, Pavir.1KG126800, Pavir.1KG402700, Pavir.1KG517400, Pavir.1KG530200, Pavir.1NG036100, Pavir.1NG109900, Pavir.1NG202200, Pavir.1NG355600, Pavir.1NG498400, Pavir.2KG033100, Pavir.2KG107700, Pavir.2KG133000, Pavir.2KG206100, Pavir.2KG209600, Pavir.2KG228700, Pavir.2KG284600, Pavir.2KG527000, Pavir.2NG083100, Pavir.2NG137100, Pavir.2NG258900, Pavir.2NG577300, Pavir.3KG005100, Pavir.3KG013700, Pavir.3KG253400,
Pavir.3KG447500, Pavir.3NG319200, Pavir.4KG019700, Pavir.4KG319600, Pavir.4NG032400, Pavir.4NG124400, Pavir.4NG140500, Pavir.4NG185900, Pavir.4NG320700, Pavir.5KG044000, Pavir.5KG054000, Pavir.5KG155300, Pavir.5KG337600, Pavir.5KG397100, Pavir.5KG430000, Pavir.5KG566200, Pavir.5KG570300, Pavir.5KG589700, Pavir.5KG657900, Pavir.5KG712400, Pavir.5KG712500, Pavir.5NG178700, Pavir.5NG450900, Pavir.5NG629300, Pavir.6KG053500,
Pavir.6KG331800, Pavir.6NG022900, Pavir.6NG087600, Pavir.6NG126300, Pavir.6NG147300, Pavir.6NG269400, Pavir.7KG238900, Pavir.7KG272600, Pavir.7KG366400, Pavir.7NG203900, Pavir.7NG267500, Pavir.7NG354600, Pavir.7NG420700, Pavir.8KG360500, Pavir.8KG392800, Pavir.8NG010600, Pavir.9KG140100, Pavir.9KG262900, Pavir.9KG266100, Pavir.9KG409800, Pavir.9KG469400, Pavir.9KG492500, Pavir.9KG571100, Pavir.9KG579500, Pavir.9KG579600,
Pavir.9KG643300, Pavir.9NG140200, Pavir.9NG158700, Pavir.9NG179400, Pavir.9NG207400, Pavir.9NG412800, Pavir.9NG418500, Pavir.9NG643900, Pavir.9NG649600, Pavir.9NG771200, Pavir.9NG842500, Pavir.J510900

Regulon: Pavir.2NG196200 targets
